A KEGG organism pathway
Organism: Desulfonema limicola (Prokaryotes > Bacteria > Thermodesulfobacteriota > Desulfonema)
The steps and any description are KEGG's general ones. This genome's genes are matched to them by orthology.

## Genes
- dnl_57430: Glycosyl transferase, family IV [K02851; EC 2.7.8.33, 2.7.8.35]
- dnl_14960: Glycosyl transferase, family IV [K02851; EC 2.7.8.33, 2.7.8.35]
- wecA (dnl_17370): Decaprenyl-phosphate N-acetylglucosaminephosphotransferase [K02851; EC 2.7.8.33, 2.7.8.35]

This pathway is O-Antigen repeat unit biosynthesis - Desulfonema limicola.
KEGG pathway dli00542
Class: Metabolism > Glycan biosynthesis and metabolism
